L-arabinose degradation via L-arabinitol in Aspergillus brasiliensis CBS 101740

Class: Carbohydrate degradation. Proteins placed by automatic annotation (unreviewed entries).

Sub-pathway: D-xylulose 5-phosphate from L-arabinose (fungal route)
Step 4 of 5: D-xylulose reductase (EC 1.1.1.9). Genes: ASPBRDRAFT_137884 (A0A1L9U4M9), ASPBRDRAFT_207387 (A0A1L9UKF9), ASPBRDRAFT_175186 (A0A1L9UL34), ASPBRDRAFT_25424 (A0A1L9V1K8), ASPBRDRAFT_37150 (A0A1L9V1X2)
  xylitol + NAD(+) = D-xylulose + NADH + H(+) [RHEA:20433]
Step 4 of 5: D-xylulose reductase (EC 1.1.1.9); L-arabinitol 4-dehydrogenase (EC 1.1.1.12). Genes: ASPBRDRAFT_134293 (A0A1L9U8I3)
  xylitol + NAD(+) = D-xylulose + NADH + H(+) [RHEA:20433]
  L-arabinitol + NAD(+) = L-xylulose + NADH + H(+) [RHEA:16381]

Not placed at a step:
Other members. Genes: ASPBRDRAFT_57192 (A0A1L9UCY3), ASPBRDRAFT_165710 (A0A1L9UZX4)
